Activation of caspases through apoptosome-mediated cleavage

Organism: Rattus norvegicus
Source: Reactome R-RNO-111459; GO: apoptotic signaling pathway (GO:0097190)

Inferred computationally, by protein orthology, from the curated human pathway; names of forms and residue numbers follow that pathway's proteins.

Parent pathway: Cytochrome c-mediated apoptotic response

References, PMID: 9922454, 9390557

Steps (the source gives no order):

Step 1. Cleavage of Procaspase-7 by the apoptosome
ATP + CASP7(2-303) dimer -> Caspase-7 + ADP
Takes place in: cytosol
Catalyst: Apoptosome, cysteine-type endopeptidase activity (active unit: Cleaved Caspase-9) (EC 3.4.22.-)
Inhibited by: XIAP
Where:
  CASP7(2-303) dimer = complex of 2 CASP7(2-303)
  Caspase-7 = complex of 2 CASP7(24-198):CASP7(207-303)
  CASP7(24-198):CASP7(207-303) = complex of CASP7(24-198), CASP7(207-303)
  Apoptosome = complex of 7 APAF1:CYCS, 2 Cleaved Caspase-9
  APAF1:CYCS = complex of APAF1, Homologues of CYCS
  Homologues of CYCS = any of D3ZXV2, Cycsl2, CYCS
  Cleaved Caspase-9 = complex of CASP9(?-315), CASP9(331-416)
References, PMID: 16916640, 9922454, 11701129, 11752425, 12824163
Follows, from another pathway: Cleavage of Procaspase‑9 to caspase‑9 (in Formation of apoptosome)
Leads on, in another pathway, to: Caspase-7 translocates to the nucleus (in Apoptotic cleavage of cellular proteins); Caspase-mediated cleavage of GAS2 (in Caspase-mediated cleavage of cytoskeletal proteins); XIAP binds CASP7 (in SMAC, XIAP-regulated apoptotic response); Caspase-mediated cleavage of vimentin at DSVD (85) (in Caspase-mediated cleavage of cytoskeletal proteins); Caspase-mediated cleavage of FADK 1 (in Apoptotic cleavage of cellular proteins)

Step 2. Cleavage of Procaspase-3 by the apoptosome
ATP + CASP3(1-277) dimer -> Caspase-3 + ADP
Takes place in: cytosol
Catalyst: Apoptosome, cysteine-type endopeptidase activity (active unit: Cleaved Caspase-9) (EC 3.4.22.-)
Inhibited by: XIAP
Where:
  CASP3(1-277) dimer = complex of 2 CASP3(1-277)
  Caspase-3 = complex of 2 CASP3(29-175):CASP3(176-277)
  CASP3(29-175):CASP3(176-277) = complex of CASP3(176-277), CASP3(29-175)
References, PMID: 23650375, 9922454, 9390557, 10206961
Follows, from another pathway: Cleavage of Procaspase‑9 to caspase‑9 (in Formation of apoptosome)
Leads on, in another pathway, to: Caspase-mediated cleavage of GAS2 (in Caspase-mediated cleavage of cytoskeletal proteins); Caspase-mediated cleavage of Rock-1 (in Apoptotic cleavage of cellular proteins); Caspase-mediated cleavage of alpha adducin (in Caspase-mediated cleavage of cytoskeletal proteins); Caspase mediated cleavage of alpha-II-Fodrin (in Caspase-mediated cleavage of cytoskeletal proteins); Caspase-mediated cleavage of vimentin at DSVD (85) (in Caspase-mediated cleavage of cytoskeletal proteins); Caspase-mediated cleavage of Desmoglein 1 (in Apoptotic cleavage of cell adhesion proteins); Caspase-mediated cleavage of Desmoglein 3 (in Apoptotic cleavage of cell adhesion proteins); Caspase-mediated cleavage of gelsolin (in Caspase-mediated cleavage of cytoskeletal proteins); Caspase-mediated cleavage of Desmoglein 2 (in Apoptotic cleavage of cell adhesion proteins); Caspase-mediated cleavage of farnesyltransferase/geranyl- geranyltransferase subunit alpha (in Apoptotic cleavage of cellular proteins); Caspase mediated cleavage of APC (in Apoptotic cleavage of cellular proteins); Caspase-mediated cleavage of E-Cadherin (in Apoptotic cleavage of cell adhesion proteins); Caspase-mediated cleavage of Acinus (in Apoptotic cleavage of cellular proteins); Translocation of caspase-3 to the nucleus (in Apoptosis induced DNA fragmentation); Caspase mediated cleavage of C-IAP1 (in Apoptotic cleavage of cellular proteins); Caspase 3-mediated cleavage of PKC delta (in Apoptotic cleavage of cellular proteins); Caspase-mediated cleavage of Etk (in Apoptotic cleavage of cellular proteins); Caspase mediated cleavage of beta-catenin (in Apoptotic cleavage of cell adhesion proteins); Caspase-mediated cleavage of MASK (in Apoptotic cleavage of cellular proteins); CASP3 cleaves GSDME (in Pyroptosis); Caspase-mediated cleavage of PKC theta (in Apoptotic cleavage of cellular proteins); Caspase mediated cleavage of HIP-55 (in Caspase-mediated cleavage of cytoskeletal proteins); XIAP binds CASP3 (in SMAC, XIAP-regulated apoptotic response); Caspase-mediated cleavage of Tau (in Caspase-mediated cleavage of cytoskeletal proteins)

Participating genes (8): Apaf1, Casp3, Casp7, Casp9, Cycs, Cycsl2, D3ZXV2, Xiap